Organism: Pteropus vampyrus. Proteins placed by automatic annotation (unreviewed entries).

Member: succinate-semialdehyde dehydrogenase (NAD(+)) (EC 1.2.1.24); succinate-semialdehyde dehydrogenase [NAD(P)(+)] (EC 1.2.1.16). Genes: ALDH5A1 (A0A6P3RNS5)
  succinate semialdehyde + NAD(+) + H2O = succinate + NADH + 2 H(+) [RHEA:13217]

Pathway: 4-aminobutanoate degradation (amino-acid degradation) in Pteropus vampyrus.
